Enterococcus casseliflavus EC-369
=================================

Carbohydrate-active enzymes of this genome, by CAZy family (locus or protein name [GenBank protein]).
Taxonomy ID: 37734
Lineage: cellular organisms; Bacteria; Bacillati; Bacillota; Bacilli; Lactobacillales; Enterococcaceae; Enterococcus
Glycoside Hydrolases (GH) in 114 proteins; GlycosylTransferases (GT) in 33 proteins; Polysaccharide Lyases (PL) in 2 proteins; Carbohydrate Esterases (CE) in 7 proteins; Auxiliary Activitys (AA) in 1 proteins; Carbohydrate-Binding Modules (CBM) in 17 proteins

GH1 (24): D8N35_04910 [AYJ44475.1]; D8N35_07040 (LacG) [AYJ44849.1]; D8N35_01110 [AYJ43760.1]; D8N35_03095 [AYJ44135.1]; D8N35_00820 [AYJ43708.1]; D8N35_06415 [AYJ44730.1]; D8N35_07280 [AYJ44896.1]; D8N35_08820 [AYJ45185.1]; D8N35_07300 [AYJ44900.1]; D8N35_03135 [AYJ44143.1]; D8N35_03560 [AYJ44228.1]; D8N35_06440 [AYJ44735.1]; D8N35_03155 [AYJ44147.1]; D8N35_13945 [AYJ46129.1]; D8N35_14715 [AYJ46275.1]; D8N35_17075 [AYJ46716.1]; D8N35_14590 [AYJ46252.1]; D8N35_15615 [AYJ46443.1]; D8N35_16615 [AYJ46630.1]; D8N35_16695 [AYJ46644.1]; D8N35_15185 [AYJ46363.1]; D8N35_14495 [AYJ46233.1]; D8N35_16610 [AYJ46629.1]; D8N35_14220 [AYJ46888.1]
GH2 (3): D8N35_07445 [AYJ44927.1]; D8N35_00805 [AYJ43705.1]; D8N35_12645 [AYJ45883.1]
GH3 (4): D8N35_06410 [AYJ44729.1]; D8N35_00810 [AYJ43706.1]; D8N35_02140 [AYJ43956.1]; D8N35_15335 [AYJ46392.1]
GH4 (6): D8N35_01085 [AYJ43756.1]; D8N35_01245 [AYJ43785.1]; D8N35_07115 [AYJ44864.1]; D8N35_05935 [AYJ44639.1]; D8N35_10760 [AYJ46870.1]; D8N35_13950 [AYJ46130.1]
GH5 (1): D8N35_00415 [AYJ43640.1]
GH13 (2): D8N35_17305 [AYJ46758.1]; D8N35_13190 [AYJ45983.1]
GH20 (2): D8N35_06350 [AYJ44717.1]; D8N35_06370 [AYJ44721.1]
GH23 (3): D8N35_06590 [AYJ44763.1]; D8N35_09295 [AYJ45255.1]; D8N35_17695 [AYJ46923.1]
GH27 (1): D8N35_01580 [AYJ43849.1]
GH28 (3): D8N35_07765 [AYJ44988.1]; D8N35_07775 (fragment) [AYJ44990.1]; D8N35_10855 [AYJ45552.1]
GH29 (3): D8N35_06360 [AYJ44719.1]; D8N35_06385 [AYJ44724.1]; D8N35_07350 [AYJ44910.1]
GH31 (1): D8N35_07310 [AYJ44902.1]
GH32 (2): D8N35_04575 [AYJ44412.1]; D8N35_15870 [AYJ46491.1]
GH35 (2): D8N35_02825 [AYJ44086.1]; D8N35_13835 [AYJ46108.1]
GH36 (2): D8N35_15720 [AYJ46463.1]; D8N35_15155 [AYJ46357.1]
GH38 (4): D8N35_06405 [AYJ44728.1]; D8N35_15625 [AYJ46445.1]; D8N35_16475 [AYJ46604.1]; D8N35_17205 [AYJ46741.1]
GH42 (4): D8N35_09150 [AYJ45226.1]; D8N35_13840 [AYJ46109.1]; D8N35_15525 [AYJ46428.1]; D8N35_15715 [AYJ46462.1]
GH43 (3): D8N35_01600 [AYJ43853.1]; D8N35_01605 [AYJ43854.1]; D8N35_01585 [AYJ43850.1]
GH43+CBM91 (5): D8N35_07245 [AYJ44889.1]; D8N35_07315 [AYJ44903.1]; D8N35_00400 [AYJ43637.1]; D8N35_04555 [AYJ44408.1]; D8N35_10875 [AYJ45556.1]
GH51 (2): D8N35_01460 [AYJ43826.1]; D8N35_01595 [AYJ43852.1]
GH53+CBM61 (1): D8N35_07055 [AYJ44852.1]
GH65 (3): D8N35_05910 [AYJ44634.1]; D8N35_07365 [AYJ44913.1]; D8N35_03680 [AYJ44252.1]
GH66 (1): D8N35_17295 [AYJ46907.1]
GH67 (1): D8N35_04530 [AYJ46832.1]
GH73 (4): D8N35_02990 [AYJ44116.1]; D8N35_10995 [AYJ45578.1]; D8N35_02255 [AYJ46823.1]; D8N35_12010 [AYJ45765.1]
GH73+CBM50 (3): D8N35_03475 [AYJ44211.1]; D8N35_11950 [AYJ45754.1]; D8N35_15030 [AYJ46334.1]
GH73+CBM50+CBM50+CBM50+CBM50+CBM50 (1): D8N35_05455 [AYJ44551.1]
GH78 (1): D8N35_11380 [AYJ45651.1]
GH85+CBM32 (1): D8N35_01555 [AYJ43845.1]
GH88 (2): D8N35_02830 [AYJ44087.1]; D8N35_01415 [AYJ43817.1]
GH92 (1): D8N35_15640 [AYJ46448.1]
GH94 (1): D8N35_02135 [AYJ43955.1]
GH105 (2): D8N35_07720 [AYJ44980.1]; D8N35_10850 [AYJ45551.1]
GH125 (1): D8N35_15630 [AYJ46446.1]
GH127 (1): D8N35_01570 [AYJ43847.1]
GH140 (1): D8N35_03570 [AYJ44230.1]
GH154 (3): D8N35_01445 [AYJ43823.1]; D8N35_01420 [AYJ43818.1]; D8N35_02840 [AYJ44089.1]
GH170 (4): D8N35_01940 [AYJ43920.1]; D8N35_11860 [AYJ45737.1]; D8N35_14565 [AYJ46247.1]; D8N35_10275 [AYJ45445.1]
GHnc (1): D8N35_16790 [AYJ46662.1]
GT1 (1): D8N35_12405 [AYJ45839.1]
GT2 (11): D8N35_02965 [AYJ44112.1]; D8N35_08965 [AYJ45209.1]; D8N35_04935 [AYJ44480.1]; D8N35_09960 [AYJ45386.1]; D8N35_09820 [AYJ45359.1]; D8N35_09905 [AYJ45375.1]; D8N35_16505 [AYJ46610.1]; D8N35_09825 [AYJ45360.1]; D8N35_09830 [AYJ45361.1]; D8N35_16705 [AYJ46646.1]; D8N35_16510 [AYJ46611.1]
GT2+GT4 (1): D8N35_09870 [AYJ45369.1]
GT4 (5): D8N35_09875 [AYJ45370.1]; D8N35_13660 [AYJ46075.1]; D8N35_14935 [AYJ46316.1]; D8N35_13655 [AYJ46074.1]; D8N35_14955 [AYJ46320.1]
GT5 (1): D8N35_10210 (GlgA) [AYJ45434.1]
GT8 (1): D8N35_05105 [AYJ44511.1]
GT28 (1): D8N35_08455 (MurG) [AYJ45117.1]
GT32 (1): D8N35_07905 [AYJ45014.1]
GT35 (1): D8N35_10215 [AYJ45435.1]
GT51 (3): D8N35_05500 [AYJ44560.1]; D8N35_12030 [AYJ45768.1]; D8N35_14065 [AYJ46153.1]
GT119 (4): D8N35_13150 [AYJ45975.1]; D8N35_11600 [AYJ45688.1]; D8N35_06040 [AYJ44658.1]; D8N35_11605 [AYJ45689.1]
GT133 (1): D8N35_14930 [AYJ46315.1]
GTnc (1): D8N35_09900 [AYJ45374.1]
PL26 (1): D8N35_07795 [AYJ44994.1]
PL33 (1): D8N35_01435 [AYJ43821.1]
CE4 (2): D8N35_04020 [AYJ44319.1]; D8N35_14885 [AYJ46306.1]
CE7 (1): D8N35_02150 [AYJ43958.1]
CE8 (1): D8N35_10865 [AYJ45554.1]
CE9 (1): D8N35_10950 (NagA) [AYJ45570.1]
CE12 (1): D8N35_10805 [AYJ45542.1]
CE12+GH42 (1): D8N35_07815 [AYJ44998.1]
AA10+CBM12 (1): D8N35_04680 [AYJ44433.1]
CBM34+GH13 (1): D8N35_06935 [AYJ44829.1]
CBM48+GH13 (2): D8N35_03610 (PulA) [AYJ44238.1]; D8N35_10195 (GlgB) [AYJ46864.1]
CBM50 (2): D8N35_00435 [AYJ43643.1]; D8N35_07395 [AYJ44918.1]